Porphyrin metabolism - Lathyrus oleraceus (garden pea)
KEGG pathway psat00860
Organism: Lathyrus oleraceus (garden pea) (Eukaryotes > Plants > Eudicots > Pea family)
Projected from a reference pathway through KEGG orthologs, so not all of it need apply to this organism.
Class: Metabolism > Metabolism of cofactors and vitamins

[Heme biosynthesis, plants and bacteria, glutamate => heme (module M00121, complete in this genome)]
Step 1: L-Glutamate => L-Glutamyl-tRNA(Glu). tRNA(Glu) + L-Glutamate + ATP <=> L-Glutamyl-tRNA(Glu) + Diphosphate + AMP (R05578, EC 6.1.1.17). Catalysed by glutamyl-tRNA synthetase: 127097734, 127098020, 127076626.
Step 2: L-Glutamyl-tRNA(Glu) => (S)-4-Amino-5-oxopentanoate. L-Glutamyl-tRNA(Glu) + NADPH + H+ <=> (S)-4-Amino-5-oxopentanoate + tRNA(Glu) + NADP+ (R04109, EC 1.2.1.70). Catalysed by glutamyl-tRNA reductase: 127118637, 127100613, 127083413.
Step 3: (S)-4-Amino-5-oxopentanoate => 5-Aminolevulinate. 5-Aminolevulinate <=> (S)-4-Amino-5-oxopentanoate (R02272, EC 5.4.3.8). Catalysed by glutamate-1-semialdehyde 2,1-aminomutase: 127086454.
Step 4: 5-Aminolevulinate => Porphobilinogen. 2 5-Aminolevulinate <=> Porphobilinogen + 2 H2O (R00036, EC 4.2.1.24). Catalysed by porphobilinogen synthase: 127108443, 127082811.
Step 5: Porphobilinogen => Hydroxymethylbilane. 4 Porphobilinogen + H2O <=> Hydroxymethylbilane + 4 Ammonia (R00084, EC 2.5.1.61). Catalysed by hydroxymethylbilane synthase: 127100958.
Step 6: Hydroxymethylbilane => Uroporphyrinogen III. Hydroxymethylbilane <=> Uroporphyrinogen III + H2O (R03165, EC 4.2.1.75). Catalysed by uroporphyrinogen-III synthase: 127088173.
Step 7: Uroporphyrinogen III => Coproporphyrinogen III. Uroporphyrinogen III <=> Coproporphyrinogen III + 4 CO2 (R03197, EC 4.1.1.37). Catalysed by uroporphyrinogen decarboxylase: 127084072, 127086208.
Step 8: Coproporphyrinogen III => Protoporphyrinogen IX. Coproporphyrinogen III + Oxygen <=> Protoporphyrinogen IX + 2 CO2 + 2 H2O (R03220, EC 1.3.3.3). Catalysed by coproporphyrinogen III oxidase: 127117463.
Step 9: Protoporphyrinogen IX => Protoporphyrin. Protoporphyrinogen IX + 3 Oxygen <=> Protoporphyrin + 3 Hydrogen peroxide (R03222, EC 1.3.3.4). Catalysed by protoporphyrinogen/coproporphyrinogen III oxidase: 127091706, 127128129.
Step 10: Protoporphyrin => Heme. Protoporphyrin + Fe2+ <=> Heme + 2 H+ (R00310, EC 4.98.1.1). Catalysed by protoporphyrin/coproporphyrin ferrochelatase: 127087944, 127078922, 127101480.

[Heme biosynthesis, bacteria, glutamyl-tRNA => coproporphyrin III => heme (module M00926, partly present)]
Step 1: L-Glutamyl-tRNA(Glu) => (S)-4-Amino-5-oxopentanoate. Reaction R04109 (127118637, 127100613, 127083413), as in step 2 of module M00121.
Step 2: (S)-4-Amino-5-oxopentanoate => 5-Aminolevulinate. Reaction R02272 (127086454), as in step 3 of module M00121.
Step 3: 5-Aminolevulinate => Porphobilinogen. Reaction R00036 (127108443, 127082811), as in step 4 of module M00121.
Step 4: Porphobilinogen => Hydroxymethylbilane. Reaction R00084 (127100958), as in step 5 of module M00121.
Step 5: Hydroxymethylbilane => Uroporphyrinogen III. Reaction R03165 (127088173), as in step 6 of module M00121.
Step 6: Uroporphyrinogen III => Coproporphyrinogen III. Reaction R03197 (127084072, 127086208), as in step 7 of module M00121.
Step 7: Coproporphyrinogen III => Coproporphyrin III. Coproporphyrinogen III + 3 Oxygen <=> Coproporphyrin III + 3 Hydrogen peroxide (R04178, EC 1.3.3.15). Catalysed by protoporphyrinogen/coproporphyrinogen III oxidase: 127091706, 127128129.
Step 8: Coproporphyrin III => Fe-coproporphyrin III. Fe-coproporphyrin III + 2 H+ <=> Coproporphyrin III + Fe2+ (R11329, EC 4.99.1.9). Catalysed by protoporphyrin/coproporphyrin ferrochelatase: 127087944, 127078922, 127101480.
Step 9: Fe-coproporphyrin III => Heme. Reaction R11522. No gene is listed for this step.

[Siroheme biosynthesis, glutamyl-tRNA => siroheme (module M00846, partly present)]
Step 1: L-Glutamyl-tRNA(Glu) => (S)-4-Amino-5-oxopentanoate. Reaction R04109 (127118637, 127100613, 127083413), as in step 2 of module M00121.
Step 2: (S)-4-Amino-5-oxopentanoate => 5-Aminolevulinate. Reaction R02272 (127086454), as in step 3 of module M00121.
Step 3: 5-Aminolevulinate => Porphobilinogen. Reaction R00036 (127108443, 127082811), as in step 4 of module M00121.
Step 4: Porphobilinogen => Hydroxymethylbilane. Reaction R00084 (127100958), as in step 5 of module M00121.
Step 5: Hydroxymethylbilane => Uroporphyrinogen III. Reaction R03165 (127088173), as in step 6 of module M00121.
Step 6: Uroporphyrinogen III => Precorrin 2. 2 S-Adenosyl-L-methionine + Uroporphyrinogen III <=> 2 S-Adenosyl-L-homocysteine + Precorrin 2 (R03194, EC 2.1.1.107). Catalysed by uroporphyrin-III C-methyltransferase: 127085524.
Step 7: Precorrin 2 => Sirohydrochlorin. Reaction R03947. No gene is listed for this step.
Step 8: Sirohydrochlorin => Siroheme. Siroheme + 2 H+ <=> Fe2+ + Sirohydrochlorin (R02864, EC 4.99.1.4). Catalysed by sirohydrochlorin ferrochelatase: 127115474, 127115475, 127079777.

[Further reactions]
Uroporphyrinogen I => Coproporphyrinogen I. Uroporphyrinogen I <=> Coproporphyrinogen I + 4 CO2 (R04972, EC 4.1.1.37). Catalysed by uroporphyrinogen decarboxylase: 127084072, 127086208.
Protoporphyrin => Magnesium protoporphyrin. ATP + Protoporphyrin + Magnesium cation + H2O <=> ADP + Orthophosphate + Magnesium protoporphyrin + 2 H+ (R03877, EC 6.6.1.1). Catalysed by magnesium chelatase subunit H: 127091710; magnesium chelatase subunit D: 127120827; magnesium chelatase subunit I: 127081154, 127101450.
Magnesium protoporphyrin => Magnesium protoporphyrin monomethyl ester. S-Adenosyl-L-methionine + Magnesium protoporphyrin <=> S-Adenosyl-L-homocysteine + Magnesium protoporphyrin monomethyl ester (R04237, EC 2.1.1.11). Catalysed by magnesium-protoporphyrin O-methyltransferase: 127108469.
Magnesium protoporphyrin monomethyl ester => 13(1)-Hydroxy-magnesium-protoporphyrin IX 13-monomethyl ester. Magnesium protoporphyrin monomethyl ester + NADPH + H+ + Oxygen <=> 13(1)-Hydroxy-magnesium-protoporphyrin IX 13-monomethyl ester + NADP+ + H2O (R06265, EC 1.14.13.81). Catalysed by magnesium-protoporphyrin IX monomethyl ester (oxidative) cyclase: 127126512.
13(1)-Hydroxy-magnesium-protoporphyrin IX 13-monomethyl ester => 13(1)-Oxo-magnesium-protoporphyrin IX 13-monomethyl ester. 13(1)-Hydroxy-magnesium-protoporphyrin IX 13-monomethyl ester + NADPH + H+ + Oxygen <=> 13(1)-Oxo-magnesium-protoporphyrin IX 13-monomethyl ester + NADP+ + 2 H2O (R06266, EC 1.14.13.81). Catalysed by magnesium-protoporphyrin IX monomethyl ester (oxidative) cyclase: 127126512.
13(1)-Oxo-magnesium-protoporphyrin IX 13-monomethyl ester => Divinylprotochlorophyllide. 13(1)-Oxo-magnesium-protoporphyrin IX 13-monomethyl ester + NADPH + H+ + Oxygen <=> Divinylprotochlorophyllide + NADP+ + 2 H2O (R06267, EC 1.14.13.81). Catalysed by magnesium-protoporphyrin IX monomethyl ester (oxidative) cyclase: 127126512.
Protochlorophyllide => Chlorophyllide. Chlorophyllide + NADP+ <=> Protochlorophyllide + NADPH + H+ (R03845, EC 1.3.1.33). Catalysed by protochlorophyllide reductase: 127086377.
Chlorophyllide => Chlorophyll a. Chlorophyllide + Phytyl diphosphate <=> Chlorophyll a + Diphosphate (R06284, EC 2.5.1.62). Catalysed by chlorophyll/bacteriochlorophyll a synthase: 127127434.
Chlorophyll a => Chlorophyllide. Chlorophyll a + H2O <=> Chlorophyllide + Phytol (R05618, EC 3.1.1.14). Catalysed by chlorophyllase: 127114269, 127097048.
Chlorophyllide => 7(1)-Hydroxychlorophyllide a. Chlorophyllide + Oxygen + NADPH + H+ <=> 7(1)-Hydroxychlorophyllide a + H2O + NADP+ (R08203, EC 1.14.13.122). Catalysed by chlorophyllide a oxygenase: 127092415.
7(1)-Hydroxychlorophyllide a => Chlorophyllide b. 7(1)-Hydroxychlorophyllide a + Oxygen + NADPH + H+ <=> Chlorophyllide b + 2 H2O + NADP+ (R08204, EC 1.14.13.122). Catalysed by chlorophyllide a oxygenase: 127092415.
Chlorophyllide b => 7(1)-Hydroxychlorophyllide a. 7(1)-Hydroxychlorophyllide a + NAD+ <=> Chlorophyllide b + NADH + H+ (R08914, EC 1.1.1.294). Catalysed by chlorophyll(ide) b reductase: 127116640, 127075555.
Chlorophyllide => Pheophorbide a. Chlorophyllide + 2 H+ <=> Pheophorbide a + Magnesium cation (R09033, EC 4.99.1.10). Catalysed by magnesium dechelatase: 127082731.
Pheophorbide a => Red chlorophyll catabolite. Pheophorbide a + 2 Reduced ferredoxin + 2 H+ + Oxygen <=> Red chlorophyll catabolite + 2 Oxidized ferredoxin (R08921, EC 1.14.15.17). Catalysed by pheophorbide a oxygenase: 127100673.
Red chlorophyll catabolite => Primary fluorescent chlorophyll catabolite. Primary fluorescent chlorophyll catabolite + 2 Oxidized ferredoxin <=> Red chlorophyll catabolite + 2 Reduced ferredoxin + 2 H+ (R09032, EC 1.3.7.12). Catalysed by red chlorophyll catabolite reductase: 127117568.
Bacteriochlorophyllide b => Geranylgeranyl bacteriochlorophyllide b. Bacteriochlorophyllide b + Geranylgeranyl diphosphate <=> Geranylgeranyl bacteriochlorophyllide b + Diphosphate (R11517, EC 2.5.1.133). Catalysed by chlorophyll/bacteriochlorophyll a synthase: 127127434.
Geranylgeranyl bacteriochlorophyllide b => Bacteriochlorophyll b. Geranylgeranyl bacteriochlorophyllide b + 3 NADPH + 3 H+ <=> Bacteriochlorophyll b + 3 NADP+ (R11518, EC 1.3.1.111). Catalysed by geranylgeranyl diphosphate/geranylgeranyl-bacteriochlorophyllide a reductase: 127117929, 127073792.
Bacteriochlorophyllide a => Geranylgeranyl bacteriochlorophyllide a. Geranylgeranyl diphosphate + Bacteriochlorophyllide a <=> Geranylgeranyl bacteriochlorophyllide a + Diphosphate (R11514, EC 2.5.1.133). Catalysed by chlorophyll/bacteriochlorophyll a synthase: 127127434.
Geranylgeranyl bacteriochlorophyllide a => Bacteriochlorophyll a. Bacteriochlorophyll a + 3 NADP+ <=> Geranylgeranyl bacteriochlorophyllide a + 3 NADPH + 3 H+ (R11226, EC 1.3.1.111). Catalysed by geranylgeranyl diphosphate/geranylgeranyl-bacteriochlorophyllide a reductase: 127117929, 127073792.
Chlorophyllide b => 7(1)-Hydroxychlorophyllide a. 7(1)-Hydroxychlorophyllide a + NADP+ <=> Chlorophyllide b + NADPH + H+ (R08915, EC 1.1.1.294). Catalysed by chlorophyll(ide) b reductase: 127116640, 127075555.
Chlorophyllide b => Chlorophyll b. Chlorophyllide b + Phytyl diphosphate <=> Chlorophyll b + Diphosphate (R09067, EC 2.5.1.62). Catalysed by chlorophyll/bacteriochlorophyll a synthase: 127127434.
Chlorophyll b => Chlorophyllide b. Chlorophyll b + H2O <=> Chlorophyllide b + Phytol (R09068, EC 3.1.1.14). Catalysed by chlorophyllase: 127114269, 127097048.
Chlorophyll b => 7(1)-Hydroxychlorophyll a. 7(1)-Hydroxychlorophyll a + NAD+ <=> Chlorophyll b + NADH + H+ (R09069, EC 1.1.1.294). Catalysed by chlorophyll(ide) b reductase: 127116640, 127075555.
7(1)-Hydroxychlorophyll a => Chlorophyll a. 7(1)-Hydroxychlorophyll a + 2 Reduced ferredoxin + 2 H+ <=> Chlorophyll a + 2 Oxidized ferredoxin + H2O (R09071, EC 1.17.7.2). Catalysed by 7-hydroxymethyl chlorophyll a reductase: 127092913.
Chlorophyll a => Pheophytin a. Chlorophyll a + 2 H+ <=> Pheophytin a + Magnesium cation (R08584, EC 4.99.1.10). Catalysed by magnesium dechelatase: 127082731.
Chlorophyll b => 7(1)-Hydroxychlorophyll a. 7(1)-Hydroxychlorophyll a + NADP+ <=> Chlorophyll b + NADPH + H+ (R09070, EC 1.1.1.294). Catalysed by chlorophyll(ide) b reductase: 127116640, 127075555.
Divinylprotochlorophyllide => Divinyl chlorophyllide a. Divinyl chlorophyllide a + NADP+ <=> Divinylprotochlorophyllide + NADPH + H+ (R06286, EC 1.3.1.33). Catalysed by protochlorophyllide reductase: 127086377.
Divinyl chlorophyllide a => Chlorophyllide. Divinyl chlorophyllide a + NADPH + H+ <=> Chlorophyllide + NADP+ (R06272, EC 1.3.1.75). Catalysed by divinyl chlorophyllide a 8-vinyl-reductase: 127079223.
Divinylprotochlorophyllide => Protochlorophyllide. Divinylprotochlorophyllide + NADPH + H+ <=> Protochlorophyllide + NADP+ (R06896, EC 1.3.1.75). Catalysed by divinyl chlorophyllide a 8-vinyl-reductase: 127079223.
Fe2+ => Fe3+. Oxygen + 4 Fe2+ + 4 H+ <=> 4 Fe3+ + 2 H2O (R00078, EC 1.16.3.1). Catalysed by ferritin heavy chain: 127118117, 127118118, 127127406, 127107729; frataxin: 127126573.
Biliverdin => (3Z)-Phytochromobilin. (3Z)-Phytochromobilin + 2 Oxidized ferredoxin <=> Biliverdin + 2 Reduced ferredoxin (R03678, EC 1.3.7.4). Catalysed by phytochromobilin:ferredoxin oxidoreductase: 127117521.
Heme => Heme O. Heme + H2O + trans,trans-Farnesyl diphosphate <=> Heme O + Diphosphate (R07411, EC 2.5.1.141). Catalysed by heme o synthase: 127092355.
Heme O => Heme A. Heme O + H2O + 2 Acceptor <=> Heme A + 2 Reduced acceptor (R07412, EC 1.17.99.9). Catalysed by heme a synthase: 127117537.
Heme => Biliverdin + Fe2+. Heme + 6 Reduced ferredoxin + 3 Oxygen + 6 H+ <=> Biliverdin + Fe2+ + CO + 6 Oxidized ferredoxin + 3 H2O (R11579, EC 1.14.15.20). Catalysed by heme oxygenase (biliverdin-producing, ferredoxin): 127092992.

[Modules complete in this genome]
Heme biosynthesis, plants and bacteria, glutamate => heme (M00121)
